Phosphatidylethanolamine biosynthesis in Pseudomonas cavernicola

Class: Phospholipid metabolism. Proteins placed by automatic annotation (unreviewed entries).

Sub-pathway: phosphatidylethanolamine from CDP-diacylglycerol
Step 2 of 2: phosphatidylserine decarboxylase (EC 4.1.1.65). Genes: psd (D3879_08165, A0A418XLB3)
  a 1,2-diacyl-sn-glycero-3-phospho-L-serine + H(+) = a 1,2-diacyl-sn-glycero-3-phosphoethanolamine + CO2 [RHEA:20828]
